MapMan bin: Cell division > plastid division > thylakoid organisation > regulatory GTPase (OBGL)
Species: Arabidopsis thaliana
Database: MapMan bin assignment (MapMan store resource 532)
Identifier: 13.5.3.1
Parent bin: Cell division > plastid division > thylakoid organisation

Genes assigned to this bin (1):
- EMB269 (GTP1/OBG family protein)
